One subsystem of 16bestgem Scytosiphon promiscuus MALE, a genome-scale metabolic model of Scytosiphon promiscuus: 7 reactions and 30 genes.

1. Sedoheptulose-7-phosphate:D-glyceraldehyde-3-phosphate
   D-sedoheptulose 7-phosphate + D-glyceraldehyde 3-phosphate <-> D-ribose 5-phosphate + D-xylulose 5-phosphate  (cytosol)
   Genes: (S_promiscuus_M_contig11_1412_1) or (S_promiscuus_M_contig11_1393_1) or (S_promiscuus_M_contig2_5094_1) or (S_promiscuus_M_contig8_18413_1) or (S_promiscuus_M_contig25_7372_1)

2. D-Ribose-5-phosphate ketol-isomerase
   D-ribose 5-phosphate <-> D-ribulose 5-phosphate  (cytosol)
   Genes: (S_promiscuus_M_contig22_6301_1) or (S_promiscuus_M_contig5_14817_1) or (S_promiscuus_M_contig3_9276_1)

3. D-Ribulose-5-phosphate 3-epimerase
   D-ribulose 5-phosphate <-> D-xylulose 5-phosphate  (cytosol)
   Genes: (S_promiscuus_M_contig13_2267_1) or (S_promiscuus_M_contig24_7164_1) or (S_promiscuus_M_contig3_8909_1) or (S_promiscuus_M_contig24_7164_1 and S_promiscuus_M_contig13_2267_1)

4. D-Fructose 6-phosphate:D-glyceraldehyde-3-phosphate glycolaldehyde transferase
   D-erythrose 4-phosphate + D-xylulose 5-phosphate <-> β-D-fructofuranose 6-phosphate + D-glyceraldehyde 3-phosphate  (cytosol)
   Genes: (S_promiscuus_M_contig8_18413_1) or (S_promiscuus_M_contig11_1393_1) or (S_promiscuus_M_contig2_5094_1) or (S_promiscuus_M_contig11_1412_1) or (S_promiscuus_M_contig25_7372_1)

5. 6-phosphofructokinase
   ATP + β-D-fructofuranose 6-phosphate -> H+ + ADP + β-D-fructofuranose 1,6-bisphosphate  (cytosol)
   Genes: (S_promiscuus_M_contig37_11331_1) or (S_promiscuus_M_contig5_14763_1) or (S_promiscuus_M_contig2_5602_1) or (S_promiscuus_M_contig37_11331_1 and S_promiscuus_M_contig5_14763_1) or (S_promiscuus_M_contig4_12424_1) or (S_promiscuus_M_contig8_18377_1)

6. 1,6-Diphosphofructose aldolase
   β-D-fructofuranose 1,6-bisphosphate <-> D-glyceraldehyde 3-phosphate + glycerone phosphate  (cytosol)
   Genes: (S_promiscuus_M_contig56_15638_1 and S_promiscuus_M_contig56_15637_1) or (S_promiscuus_M_contig11_1594_1) or (S_promiscuus_M_contig48_14054_1) or (S_promiscuus_M_contig6_15980_1) or (S_promiscuus_M_contig2_5274_1) or (S_promiscuus_M_contig7_17065_1) or (S_promiscuus_M_contig4_12542_1) or (S_promiscuus_M_contig16_3410_1) or (S_promiscuus_M_contig9_18998_1) or (S_promiscuus_M_contig56_15638_1) or (S_promiscuus_M_contig56_15637_1) or (S_promiscuus_M_contig4_12542_1 and S_promiscuus_M_contig9_18998_1) or (S_promiscuus_M_contig44_13467_1) or (S_promiscuus_M_contig11_1518_1)

7. Sedoheptulose-7-phosphate:D-glyceraldehyde-3-phosphate
   D-sedoheptulose 7-phosphate + D-glyceraldehyde 3-phosphate <-> β-D-fructofuranose 6-phosphate + D-erythrose 4-phosphate  (cytosol)
   Genes: (S_promiscuus_M_contig2_4721_1) or (S_promiscuus_M_contig3_9199_1) or (S_promiscuus_M_contig2_4721_1 and S_promiscuus_M_contig3_9199_1)

Genes: S_promiscuus_M_contig11_1412_1, S_promiscuus_M_contig11_1393_1, S_promiscuus_M_contig2_5094_1, S_promiscuus_M_contig8_18413_1, S_promiscuus_M_contig25_7372_1, S_promiscuus_M_contig37_11331_1, S_promiscuus_M_contig5_14763_1, S_promiscuus_M_contig2_5602_1, S_promiscuus_M_contig4_12424_1, S_promiscuus_M_contig8_18377_1, S_promiscuus_M_contig56_15638_1, S_promiscuus_M_contig56_15637_1, S_promiscuus_M_contig11_1594_1, S_promiscuus_M_contig48_14054_1, S_promiscuus_M_contig6_15980_1, S_promiscuus_M_contig2_5274_1, S_promiscuus_M_contig7_17065_1, S_promiscuus_M_contig4_12542_1, S_promiscuus_M_contig16_3410_1, S_promiscuus_M_contig9_18998_1, S_promiscuus_M_contig44_13467_1, S_promiscuus_M_contig11_1518_1, S_promiscuus_M_contig22_6301_1, S_promiscuus_M_contig5_14817_1, S_promiscuus_M_contig3_9276_1, S_promiscuus_M_contig13_2267_1, S_promiscuus_M_contig24_7164_1, S_promiscuus_M_contig3_8909_1, S_promiscuus_M_contig2_4721_1, S_promiscuus_M_contig3_9199_1

Subsystem: formaldehyde assimilation II (assimilatory RuMP Cycle)